EMBL GEMs Zymobacter palmae DSM 10491: genome-scale metabolic model of Zymobacter palmae DSM 10491
Built automatically with CarveMe from the RefSeq genome (Machado et al. 2018, PMID 30192979).

The model has 1520 reactions, 1141 metabolites and 670 genes. Metabolites by compartment: cytosol 744, periplasm 237, extracellular space 160.
The model file names no subsystems; reactions are grouped by the subsystem or pathway that their identifiers have in BiGG, VMH, KEGG or MetaCyc, so a group may be only a fragment of its pathway.

Subsystems (reactions, genes):
- Exchange and demand reactions: 164, 0
- Transport, Inner Membrane: 145, 64
- Cofactor and Prosthetic Group Biosynthesis: 139, 109
- Glycerophospholipid metabolism: 120, 17
- Transport, Outer Membrane Porin: 99, 3
- Cell Envelope Biosynthesis: 96, 34
- Nucleotide Salvage Pathway: 93, 43
- Transport: 56, 57
- Alternate Carbon Metabolism: 49, 34
- Lipopolysaccharide Biosynthesis / Recycling: 38, 27
- Transport, extracellular: 37, 22
- Arginine and proline metabolism: 32, 29
- Murein Recycling: 30, 22
- Membrane Lipid Metabolism: 30, 13
- Inorganic Ion Transport and Metabolism: 24, 26
- Purine and Pyrimidine Biosynthesis: 20, 19
- Tyrosine, Tryptophan, and Phenylalanine Metabolism: 20, 21
- Methionine Metabolism: 18, 14
- Oxidative Phosphorylation: 18, 32
- Lysine metabolism: 16, 9
- Valine, leucine, and isoleucine metabolism: 15, 12
- Transport, Outer Membrane: 14, 5
- Cysteine Metabolism: 12, 21
- Threonine and Lysine Metabolism: 12, 13
- Folate Metabolism: 12, 9
- Murein Biosynthesis: 12, 7
- Glycolysis / Gluconeogenesis: 11, 14
- Pentose phosphate pathway: 11, 10
- PHAs Metabolism: 10, 1
- Histidine metabolism: 10, 12
- Citric Acid Cycle: 9, 11
- Glycine and Serine Metabolism: 8, 8
- Pyruvate metabolism: 7, 7
- Alanine and Aspartate Metabolism: 7, 8
- Methylglyoxal Metabolism: 7, 7
- Reactions with no subsystem: 7, 6
- Nitrogen metabolism: 6, 5
- 4 hydroxyphenylacetate catabolism: 5, 1
- Aromatic Compound degradation: 4, 1
- Glutamate metabolism: 4, 7
- Vitamins and Cofactor Biosynthesis: 4, 2
- Anaplerotic Reactions: 4, 5
- Aromatic Acid Breakdown: 3, 3
- Sulfur metabolism: 3, 3
- Folate biosynthesis: 3, 3
- Nucleotides and nucleic acids: 3, 4
- Fatty acid activation: 3, 2
- Glycine, serine, alanine, and threonine metabolism: 3, 2
- NAD Metabolism: 3, 2
- Tyrosine metabolism: 2, 1
- TCA cycle: 2, 2
- Glycerolipid metabolism: 2, 2
- Starch and sucrose metabolism: 2, 1
- Butanoate metabolism: 2, 2
- Nucleotides: 2, 1
- Pyrimidine metabolism: 2, 2
- Purine metabolism: 2, 1
- Riboflavin metabolism: 2, 3
- Fatty Acid Metabolism: 2, 0
- Fatty acid synthesis: 2, 0
- Energy Metabolism: 2, 1
- Biomass and maintenance functions: 2, 3
- Amino Acid Metabolism: 2, 4
- Gluconeogenesis: 2, 2
- Respiration: 2, 1
- Urea cycle and metabolism of amino groups: 1, 1
- Aminosugars metabolism: 1, 0
- Carbohydrate Metabolism: 1, 1
- Purine metabolism (De novo): 1, 2
- Redox Metabolism: 1, 1
- Alternate Carbon and Nitrogen source, Amines and Polyamines Metabolism: 1, 0
- Other Amino Acid Metabolism: 1, 2
- Nucleotide Metabolism: 1, 1
- Secondary transporters: 1, 0
- Fatty Acid Degradation: 1, 1
- Glycolysis: 1, 2
- Putative Transporters: 1, 1
- Glutathione metabolism: 1, 1
- Amino acids and related molecules: 1, 1
- Citrate cycle (TCA cycle): 1, 1
- Central Metabolism: 1, 1
- Channel-type facilitator: 1, 4
- Polyprenyl Metabolism: 1, 1
- Oxidoreduction of electron transfer metabolites: 1, 13
- Nicotinate and nicotinamide metabolism: 1, 1
- Other: 1, 0
- ATP-driven transport: 1, 0
- Galactose metabolism: 1, 1
- Raffinose Metabolism: 1, 1
- Alternate Carbon source: 1, 1
- Glycine, serine and threonine metabolism: 1, 1
- Glycogen and sucrose metabolism: 1, 0
- Glyoxylate and dicarboxylate metabolism: 1, 0
- Cofactor and Prosthetic Group Metabolism: 1, 2
- Nucleotide interconversion: 1, 0
- Thiamine metabolism: 1, 0
- Tryptophan metabolism: 1, 4

Biomass reaction Biomass reaction: 0.000215957 10-Formyltetrahydrofolate + 0.497466 L-Alanine + 0.000215957 S-Adenosyl-L-methionine + 0.286451 L-Arginine + 0.233442 L-Asparagine + 0.233442 L-Aspartate + 52.4155 ATP + 0.00504062 Calcium + 0.00504062 Chloride + 0.000557809 Coenzyme A + 9.68419e-05 Co2+ + 0.129292 CTP + 0.000686609 Cu2+ + 0.0886878 L-Cysteine + 0.0253397 DATP + 0.0261638 DCTP + 0.0261638 DGTP + 0.0253397 DTTP + 0.000215957 Flavin adenine dinucleotide oxidized + 0.00650293 Fe2+ + 0.00756142 Fe3+ + 0.254849 L-Glutamine + 0.254849 L-Glutamate + 0.59329 Glycine + 0.208303 GTP + 47.0666 H2O + 0.0917461 L-Histidine + 0.281354 L-Isoleucine + 0.189029 Potassium + 0.436303 L-Leucine + 0.332324 L-Lysine + 0.148832 L-Methionine + 0.00840103 Magnesium + 0.000215957 5,10-Methylenetetrahydrofolate + 0.000669178 Mn2+ + 9.68419e-05 Menaquinol 8 + 0.00177318 Nicotinamide adenine dinucleotide + 0.000432883 Nicotinamide adenine dinucleotide phosphate + 0.179414 L-Phenylalanine + 0.214074 L-Proline + 0.000215957 Pyridoxal 5'-phosphate + 0.000215957 Riboflavin + 0.208977 L-Serine + 0.004201 Sulfate + 0.000215957 5,6,7,8-Tetrahydrofolate + 0.000215957 Thiamine diphosphate + 0.245675 L-Threonine + 0.0550478 L-Tryptophan + 0.133541 L-Tyrosine + 0.0968419 Undecaprenyl-diphospho-N-acetylmuramoyl-(N-acetylglucosamine)-L-ala-D-glu-meso-2,6-diaminopimeloyl-D-ala-D-ala + 0.139553 UTP + 0.409798 L-Valine + 0.000330231 Zinc => 52.2462 ADP + 52.2462 H+ + 52.242 Phosphate + 0.749462 Diphosphate